Hippo signaling pathway - multiple species - Bicyclus anynana (squinting bush brown)
KEGG pathway bany04392
Organism: Bicyclus anynana (squinting bush brown) (Eukaryotes > Animals > Insects > Lepidoptera)
The steps and any description are KEGG's general ones. This genome's genes are matched to them by orthology.
Class: Environmental Information Processing > Signal transduction

Hippo signaling pathways control diverse aspects of cell proliferation, survival, and morphogenesis in eukaryotes. The core organization of these networks is conserved over a billion years of evolution, with related forms described in animals and fungi. In Drosophila and mammals, Hippo/MST co-operate with Mats/Mob1 and Salvador/WW45 to activate Warts/LATS, which negatively regulates Yorkie/YAP. Yorkie/YAP interact with Scalloped/TEAD to promote gene transcriptions and control organ size through the balance between cell proliferation and apoptosis. In C. elegans, WTS-1 YAP-1 EGL-44 axis is conserved and regulates thermotolerance and healthy lifespan. In S. cerevisiae, the LATS-related Dbf2 or Dbf20 kinase in complex with Mob1 controls mitotic exit and cytokinesis, and the Hippo/MST family of kinases, STE-20, modulates Tec1, the putative yeast TEAD ortholog.

Interactions and regulation (reference wiring, genes placed by orthology)
- Key: -> activation, -| inhibition, => induced expression, =| repressed expression, --- binding, -+- dissociation, ..> indirect effect, -/- lost interaction, ... state change.
- ds -> the complex of kibra + Mer (indirect effect)
- ft -> the complex of kibra + Mer (indirect effect)
- dco -> the complex of kibra + Mer (indirect effect)
- kibra -> the complex of sav + hpo (indirect effect)
- hpo -> wts; mats (phosphorylation)
- wts -| yki (phosphorylation)
- jub -| sav; wts
- yki --- scalloped
- ds -> the complex of kibra + Mer + ex (indirect effect)
- ft -> the complex of kibra + Mer + ex (indirect effect)
- dco -> the complex of kibra + Mer + ex (indirect effect)
- kibra -> the complex of sav + hpo (indirect effect)
- wts -| yki

Genes
- ds (112058497): protein dachsous [K16507]
- ft (112044893): cadherin-related tumor suppressor [K16669]
- dco (112054532): casein kinase I [K08960; EC 2.7.11.1]
- Mer (112045925): merlin [K16684]
- kibra (112054571): protein kibra isoform X2 [K16685]
- hpo (112049906): serine/threonine-protein kinase 3 isoform X1 [K04412]
- sav (112044308): scaffold protein salvador [K16686]
- wts (112051527): serine/threonine-protein kinase Warts [K08791; EC 2.7.11.1]
- mats (112050362): MOB kinase activator-like 1 isoform X1 [K06685]
- jub (112048300): LIM domain-containing protein jub [K16682]
- yki (112043045): transcriptional coactivator YAP1 isoform X1 [K16687]
- scalloped (112049271): protein scalloped isoform X1 [K09448]
- ex (112044617): protein expanded [K16683]
